Gluconeogenesis in Saccharobesus litoralis CCB-QB4

Genome GCF_003063625.1 (Gammaproteobacteria); 2 of 6 orthologous groups present.

- Fbp, Fructose-1,6-bisphosphatase (COG0158; EC 3.1.3.11): C2869_RS02755 (WP_108601498.1, 322 aa), C2869_RS06295 (WP_108602144.1, 320 aa)
  beta-D-fructose 1,6-bisphosphate + H2O = beta-D-fructose 6-phosphate + phosphate
- SuhB, Archaeal fructose-1,6-bisphosphatase (COG0483; EC 3.1.3.11): C2869_RS13960 (WP_108603522.1, 267 aa)
  beta-D-fructose 1,6-bisphosphate + H2O = beta-D-fructose 6-phosphate + phosphate
Not found in this genome: PpsA (COG0574), PckA (COG1866), PckG (COG1274), FbpC (COG3855)
